Novobiocin biosynthesis - Phormidium yuhuli
KEGG pathway pyh00401
Organism: Phormidium yuhuli (Prokaryotes > Bacteria > Cyanobacteriota > Phormidium)
The steps and any description are KEGG's general ones. This genome's genes are matched to them by orthology.
Only part of this genome's gene assignments is listed here.
Class: Metabolism > Biosynthesis of other secondary metabolites

## Reactions
* L-Tyrosine <=> 3-(4-Hydroxyphenyl)pyruvate. L-Tyrosine + 2-Oxoglutarate <=> 3-(4-Hydroxyphenyl)pyruvate + L-Glutamate (R00734, EC 2.6.1.1, 2.6.1.9). Catalysed by aspartate aminotransferase: NEA10_07520; histidinol-phosphate aminotransferase: hisC (NEA10_10590).
* Prephenate => 3-(4-Hydroxyphenyl)pyruvate. Prephenate + NAD+ <=> 3-(4-Hydroxyphenyl)pyruvate + CO2 + NADH + H+ (R01728, EC 1.3.1.12). Catalysed by prephenate dehydrogenase: tyrA (NEA10_08715).
